Polyunsaturated fatty acid biosynthesis in Chunga burmeisteri

Class: Lipid metabolism. Proteins placed by automatic annotation (unreviewed entries).

Other members. Genes: Fads2 (CHUBUR_R03253, A0A7K5G8T3), Fads1_1 (CHUBUR_R05978, A0A7K5G929)
